S-adenosyl-L-methionine cycle

Organism: Ficus carica
Source: Plant Reactome R-FCR-1119501; GO: L-methionine cycle (GO:0033353)

Inferred computationally, by protein orthology, from the curated rice pathway; names of forms and residue numbers follow that pathway's proteins.

Part of: Amino acid metabolism

Steps in order:

1. 5-methyltetrahydropteroyltriglutamate--homocysteine S-methyltransferase
Reaction: LHCYS + 5-methyltetrahydropteroyltri-L-glutamate => L-Met + tetrahydropteroyltri-L-glutamate
Compartment: cytosol
Catalysed by: Homologues of 5-methyltetrahydropteroyltriglutamate--homocysteine methyltransferase (LOC_OS12G42876.1), 5-methyltetrahydropteroyltriglutamate-homocysteine S-methyltransferase activity (EC 2.1.1.14)
Where:
  LHCYS = L-homocysteine
  5-methyltetrahydropteroyltri-L-glutamate = 5-methyltetrahydropteroyltri-L-glutamic acid
  L-Met = L-methionine zwitterion
  tetrahydropteroyltri-L-glutamate = tetrahydropteroyltri-L-glutamic acid
  Homologues of 5-methyltetrahydropteroyltriglutamate--homocysteine methyltransferase (LOC_OS12G42876.1) = any of FCD_00025870, FCD_00024803, FCD_00034874, FCD_00033736
Follows, from another pathway: cystathionine beta-lyase (in Methionine biosynthesis II)
Leads to: step 2

2. Methionine adenosyltransferase
Reaction: L-Met + ATP + H2O => AdoMet + Pi + PPi
Compartment: cytosol
Catalysed by: Homologues of S-adenosylmethionine synthetase (LOC_OS05G04510.1), methionine adenosyltransferase activity (EC 2.5.1.6)
Where:
  AdoMet = S-adenosyl-L-methionine zwitterion
  Homologues of S-adenosylmethionine synthetase (LOC_OS05G04510.1) = any of FCD_00023280, FCD_00030250
Leads on, in another pathway, to: 1-aminocyclopropane-1-carboxylate synthase (in Methionine salvage pathway)

Members (6): FCD_00023280, FCD_00024803, FCD_00025870, FCD_00030250, FCD_00033736, FCD_00034874